Organism: Shewanella violacea DSS12. Proteins placed by automatic annotation (unreviewed entries).

Sub-pathway: D-alanine from L-alanine
Step 1 of 1: alanine racemase (EC 5.1.1.1). Genes: alr (SVI_0450, D4ZFH2)
  L-alanine = D-alanine [RHEA:20249]

Pathway: D-alanine biosynthesis (amino-acid biosynthesis) in Shewanella violacea DSS12.
